RNA biosynthesis > RNA polymerase II-dependent transcription > transcription initiation > TFIIh basal transcription factor complex > core module > component RAD3/XPD
Magnolia biondii, MapMan bin assignment (PLAZA 5.0)

Identifier: 15.3.3.5.1.1
Parent bin: RNA biosynthesis > RNA polymerase II-dependent transcription > transcription initiation > TFIIh basal transcription factor complex > core module

Genes assigned to this bin (1):
- MBI18_g32210_MAGBIO
